Natural killer cell mediated cytotoxicity - Mus pahari (shrew mouse)
KEGG pathway mpah04650
Organism: Mus pahari (shrew mouse) (Eukaryotes > Animals > Mammals > Rodents)
The steps and any description are KEGG's general ones. This genome's genes are matched to them by orthology.
Class: Organismal Systems > Immune system

Interactions and regulation (reference wiring, genes placed by orthology):
* Key: -> activation, -| inhibition, => induced expression, =| repressed expression, --- binding, -+- dissociation, ..> indirect effect, -/- lost interaction, ... state change.
* the complex of 110317106 [KLRD1] + 110316292 [KLRC1]/110316293 [KLRC1] -> Ptpn6; Ptpn11
* Ptpn11 -| Vav2/Vav3/Vav1; Lcp2; Lat/Lat2 (dephosphorylation)
* Lcp2 -> Grb2
* Grb2 -> Sos2/Sos1
* Sos2/Sos1 -> Hras group (Hras, Kras, Nras, 110318967 [HRAS], 110333346 [HRAS], 110338480 [HRAS])
* Hras group -> Braf/Raf1/Araf
* Braf/Raf1/Araf -> Map2k1/Map2k2 (phosphorylation)
* Map2k1/Map2k2 -> Mapk3/Mapk1 (phosphorylation)
* Mapk3/Mapk1 ..> Tnf; Csf2; Ifng
* Ifng -> Ifngr1/Ifngr2; Ifnar1 group (Ifnar1, Ifnar2, Ifngr1, Ifngr2)
* Ifngr1/Ifngr2 ..> Fas
* Ifnar1 group ..> Tnfsf10
* Tnfsf10 -> Tnfrsf10b
* Vav2/Vav3/Vav1 -> Rac1/Rac2/Rac3
* Rac1/Rac2/Rac3 -> Pak1
* Pak1 -> Map2k1/Map2k2 (phosphorylation)
* Lat/Lat2 -> Grb2
* Ptpn6 -| Vav2/Vav3/Vav1; Lcp2; Lat/Lat2 (dephosphorylation)
* Icam1/Icam2 -> the complex of Itgal + Itgb2/110330040 [ITGB2]
* Icam1/Icam2 -> the complex of Itgb2/110330040 [ITGB2] + Itgal
* the complex of Itgb2/110330040 [ITGB2] + Itgal -> Ptk2b; Vav2/Vav3/Vav1
* Ptk2b -> Rac1/Rac2/Rac3
* Lck -> Tyrobp (phosphorylation)
* Tyrobp -> 110321893 [ZAP70]; Syk
* Tyrobp --- 110317106 [KLRD1]
* Syk -> Pik3ca group (Pik3ca, Pik3cd, Pik3cb, Pik3r3, Pik3r1, Pik3r2); Shc1 group (Shc1, Shc2, Shc3, Shc4)
* Syk -> Lcp2; Lat/Lat2; Lat (phosphorylation)
* Shc1 group -> Grb2
* Pik3ca group -> Rac1/Rac2/Rac3
* Lat -> Grb2; Plcg1/Plcg2
* 110321893 [ZAP70] -> Pik3ca group; Shc1 group
* 110321893 [ZAP70] -> Lcp2; Lat/Lat2; Lat (phosphorylation)
* Sh3bp2 --- Vav2/Vav3/Vav1; Plcg1/Plcg2
* Plcg1/Plcg2 -> Vav2/Vav3/Vav1
* Fyn -> Tyrobp; Fcer1g; Cd247 (phosphorylation)
* Cd247 -> 110321893 [ZAP70]; Syk
* Cd247 --- 110336513 [NCR1]; Fcgr3a; Ncr3
* Fcer1g -> 110321893 [ZAP70]; Syk
* Fcer1g --- 110336513 [NCR1]; Fcgr3a; Ncr3
* 110315766 [RAET1] -> 110317262 [KLRK1]
* 110315765 [ULBP] -> 110317262 [KLRK1]
* Cd48 -> Cd244
* Cd244 -> Sh2d1a; Lat
* Sh2d1a -> Fyn
* Fyn -> Cd244 (phosphorylation)
* Hcst -> Plcg1/Plcg2; Pik3ca group; Grb2
* Hcst --- 110317262 [KLRK1]
* Ppp3ca group (Ppp3ca, Ppp3cb, Ppp3cc, Ppp3r2, Ppp3r1) -> Nfatc2/Nfatc1 (dephosphorylation)
* Nfatc2/Nfatc1 ..> Tnf; Csf2
* Ifng group (Ifng, Ifnb1, 110315179 [IFNA], 110315688 [IFNA], 110322994 [IFNA], 110323165 [IFNA], 110323303 [IFNA], 110323342 [IFNA], 110323382 [IFNA], 110323390 [IFNA], 110323408 [IFNA], 110323416 [IFNA], 110323424 [IFNA], 110323427 [IFNA]) -> Ifnar1 group
* Faslg -> Fas
* 110325528 [GZMB]/110325544 [GZMB]/110325862 [GZMB] -> Casp3; Bid

Genes:
* Pik3ca (110319750): phosphatidylinositol 4,5-bisphosphate 3-kinase catalytic subunit alpha isoform isoform X1 [K00922; EC 2.7.1.153]
* Pik3cd (110323448): phosphatidylinositol 4,5-bisphosphate 3-kinase catalytic subunit delta isoform isoform X1 [K00922; EC 2.7.1.153]
* Pik3cb (110327251): phosphatidylinositol 4,5-bisphosphate 3-kinase catalytic subunit beta isoform isoform X1 [K00922; EC 2.7.1.153]
* Plcg1 (110319649): 1-phosphatidylinositol 4,5-bisphosphate phosphodiesterase gamma-1 isoform X1 [K01116; EC 3.1.4.11]
* 110325528: granzyme B(G,H) [K01353; EC 3.4.21.79]
* 110325544: granzyme C [K01353; EC 3.4.21.79]
* 110325862: mast cell protease 8 [K01353; EC 3.4.21.79]
* Casp3 (110336608): caspase-3 [K02187; EC 3.4.22.56]
* Pik3r3 (110322865): phosphatidylinositol 3-kinase regulatory subunit gamma isoform X1 [K02649]
* Pik3r1 (110328811): phosphatidylinositol 3-kinase regulatory subunit alpha isoform X1 [K02649]
* Pik3r2 (110336420): phosphatidylinositol 3-kinase regulatory subunit beta [K02649]
* Prkca (110332714): protein kinase [K02677; EC 2.7.11.13]
* 110318967: GTPase HRas-like isoform X1 [K02833]
* Hras (110319567): GTPase HRas [K02833]
* 110333346: GTPase HRas-like [K02833]
* 110338480: GTPase HRas-like [K02833]
* Sos2 (110324314): son of sevenless homolog 2 isoform X1 [K03099]
* Sos1 (110335780): son of sevenless homolog 1 [K03099]
* Tnf (110335791): tumor necrosis factor isoform X1 [K03156]
* Ppp3ca (110321008): serine/threonine-protein phosphatase 2B catalytic subunit alpha isoform isoform X1 [K04348; EC 3.1.3.16]
* Ppp3cb (110325335): serine/threonine-protein phosphatase 2B catalytic subunit beta isoform isoform X1 [K04348; EC 3.1.3.16]
* Ppp3cc (110325367): serine/threonine-protein phosphatase 2B catalytic subunit gamma isoform isoform X1 [K04348; EC 3.1.3.16]
* Grb2 (110331195): growth factor receptor-bound protein 2 isoform X1 [K04364]
* Braf (110316269): serine/threonine-protein kinase B-raf [K04365; EC 2.7.11.1]
* Raf1 (110314893): RAF proto-oncogene serine/threonine-protein kinase isoform X1 [K04366; EC 2.7.11.1]
* Map2k1 (110327244): dual specificity mitogen-activated protein kinase kinase 1 [K04368; EC 2.7.12.2]
* Map2k2 (110326321): dual specificity mitogen-activated protein kinase kinase 2 isoform X1 [K04369; EC 2.7.12.2]
* Mapk3 (110320020): mitogen-activated protein kinase 3 isoform X1 [K04371; EC 2.7.11.24]
* Mapk1 (110329343): mitogen-activated protein kinase 1 isoform X1 [K04371; EC 2.7.11.24]
* Faslg (110322215): tumor necrosis factor ligand superfamily member 6 isoform X1 [K04389]
* Fas (110332797): tumor necrosis factor receptor superfamily member 6 [K04390]
* Rac1 (110339030): ras-related C3 botulinum toxin substrate 1 isoform X1 [K04392]
* Pak1 (110319929): serine/threonine-protein kinase PAK 1 [K04409; EC 2.7.11.1]
* Nfatc1 (110333017): nuclear factor of activated T-cells, cytoplasmic 1 isoform X1 [K04446]
* Ifng (110326932): interferon gamma [K04687]
* Tnfsf10 (110320972): tumor necrosis factor ligand superfamily member 10 [K04721]
* Tnfrsf10b (110325978): tumor necrosis factor receptor superfamily member 10B [K04722]
* Bid (110316901): BH3-interacting domain death agonist [K04726]
* Ifnar1 (110329827): interferon alpha/beta receptor 1 [K05130]
* Ifnar2 (110329735): interferon alpha/beta receptor 2 [K05131]
* Ifngr1 (110338217): interferon gamma receptor 1 [K05132]
* Ifngr2 (110330069): interferon gamma receptor 2 [K05133]
* 110315179: interferon alpha-4-like [K05414]
* 110315688: interferon alpha-2-like [K05414]
* 110322994: interferon alpha-11-like [K05414]
* 110323165: interferon alpha-5 [K05414]
* 110323303: interferon alpha-1-like [K05414]
* 110323342: interferon alpha-1-like [K05414]
* 110323382: interferon alpha-12-like [K05414]
* 110323390: interferon alpha-5 [K05414]
* 110323408: interferon alpha-1-like [K05414]
* 110323416: interferon alpha-12-like [K05414]
* 110323424: interferon alpha-7-like [K05414]
* 110323427: interferon alpha-7-like [K05414]
* Ifnb1 (110323346): interferon beta [K05415]
* Csf2 (110332438): granulocyte-macrophage colony-stimulating factor [K05427]
* Ptpn6 (110314992): tyrosine-protein phosphatase non-receptor type 6 isoform X1 [K05697; EC 3.1.3.48]
* Fyn (110326389): tyrosine-protein kinase Fyn [K05703; EC 2.7.10.2]
* Itgal (110338926): integrin alpha-L isoform X1 [K05718]
* Vav2 (110317622): guanine nucleotide exchange factor VAV2 isoform X1 [K05730]
* Vav3 (110319846): guanine nucleotide exchange factor VAV3 isoform X1 [K05730]
* Vav1 (110336107): proto-oncogene vav isoform X1 [K05730]
* Syk (110333852): tyrosine-protein kinase SYK isoform X1 [K05855; EC 2.7.10.2]
* Lck (110322849): tyrosine-protein kinase Lck isoform X1 [K05856; EC 2.7.10.2]
* Plcg2 (110337392): 1-phosphatidylinositol 4,5-bisphosphate phosphodiesterase gamma-2 [K05859; EC 3.1.4.11]
* Ptk2b (110325924): protein-tyrosine kinase 2-beta isoform X1 [K05871; EC 2.7.10.2]
* Ppp3r2 (110322987): calcineurin subunit [K06268]
* Ppp3r1 (110330477): calcineurin subunit [K06268]
* Shc1 (110320247): SHC-transforming protein 1 isoform X1 [K06279]
* Cd247 (110322175): T-cell surface glycoprotein CD3 zeta chain isoform X1 [K06453]
* Fcgr3a (110322271): low affinity immunoglobulin gamma Fc region receptor IV [K06463]
* Itgb2 (110326926): integrin beta-2 [K06464]
* 110330040: LOW QUALITY PROTEIN: integrin beta-2-like protein [K06464]
* Cd48 (110322054): CD48 antigen [K06479]
* Icam1 (110327515): intercellular adhesion molecule 1 [K06490]
* 110317106: natural killer cells antigen CD94 [K06516]
* Icam2 (110332367): intercellular adhesion molecule 2 [K06523]
* 110316292: NKG2-A/NKG2-B type II integral membrane protein-like isoform X1 [K06541]
* 110316293: NKG2-A/NKG2-B type II integral membrane protein-like isoform X1 [K06541]
* Cd244 (110322053): natural killer cell receptor 2B4 [K06582]
* 110317262: NKG2-D type II integral membrane protein [K06728]
* 110336513: natural cytotoxicity triggering receptor 1 [K06741]
* Ncr3 (110336000): natural cytotoxicity triggering receptor 3 [K06743]
* Ptpn11 (110339175): tyrosine-protein phosphatase non-receptor type 11 [K07293; EC 3.1.3.48]
* 110321893: tyrosine-protein kinase ZAP-70 [K07360; EC 2.7.10.2]
* Lcp2 (110332333): lymphocyte cytosolic protein 2 isoform X1 [K07361]
* Lat (110334632): linker for activation of T-cells family member 1 [K07362]
* Prf1 (110327029): perforin-1 [K07818]
* Kras (110316221): GTPase KRas isoform X1 [K07827]
* Nras (110320340): GTPase NRas [K07828]
* Rac2 (110334678): ras-related C3 botulinum toxin substrate 2 isoform X1 [K07860]
* Rac3 (110331528): ras-related C3 botulinum toxin substrate 3 isoform X1 [K07861]
* Fcer1g (110322505): high affinity immunoglobulin epsilon receptor subunit gamma [K07983]
* Sh3bp2 (110330384): SH3-domain binding protein 2 [K07984]
* 110315765: UL16 binding protein [K07986]
* 110315766: retinoic acid early-inducible protein 1-epsilon-like [K07987]
* Hcst (110336959): hematopoietic cell signal transducer [K07988]
* Sh2d1a (110313961): SH2 domain-containing protein 1A [K07990]
* Tyrobp (110334844): TYRO protein tyrosine kinase binding protein [K07992]
* Araf (110314283): serine/threonine-protein kinase A-Raf [K08845; EC 2.7.11.1]
* Nfatc2 (110319175): nuclear factor of activated T-cells, cytoplasmic 2 isoform X1 [K17332]
* Shc2 (110326457): SHC-transforming protein 2 [K17447]
* Shc3 (110333751): SHC-transforming protein 3 isoform X1 [K17448]
* Shc4 (110318126): SHC-transforming protein 4 [K17449]
* Prkcb (110320075): protein kinase [K19662; EC 2.7.11.13]
* Prkcg (110336366): protein kinase [K19663; EC 2.7.11.13]
* Lat2 (110313140): linker for activation of T-cells family member 2 [K26356]
